Organism: Enterococcus caccae ATCC BAA-1240. Proteins placed by automatic annotation (unreviewed entries).

Member: D-alanine--D-alanine ligase (EC 6.3.2.4). Genes: ddl (UC7_02972, R3W812), ddl (UC7_00912, R3WJN7)
  2 D-alanine + ATP = D-alanyl-D-alanine + ADP + phosphate + H(+) [RHEA:11224]
Member: UDP-N-acetylmuramate dehydrogenase (EC 1.3.1.98). Genes: murB (UC7_03194, R3W5B1)
  UDP-N-acetyl-alpha-D-muramate + NADP(+) = UDP-N-acetyl-3-O-(1-carboxyvinyl)-alpha-D-glucosamine + NADPH + H(+) [RHEA:12248]
Member: glutamate racemase (EC 5.1.1.3). Genes: murI (UC7_02505, R3W9B1)
  L-glutamate = D-glutamate [RHEA:12813]
Member: UDP-N-acetylmuramoyl-L-alanine--D-glutamate ligase (EC 6.3.2.9). Genes: murD (UC7_01096, R3WHY4)
  UDP-N-acetyl-alpha-D-muramoyl-L-alanine + D-glutamate + ATP = UDP-N-acetyl-alpha-D-muramoyl-L-alanyl-D-glutamate + ADP + phosphate + H(+) [RHEA:16429]
Member: UDP-N-acetylmuramoyl-L-alanyl-D-glutamate--L-lysine ligase (EC 6.3.2.7). Genes: murE (UC7_02007, R3WB99)
  UDP-N-acetyl-alpha-D-muramoyl-L-alanyl-D-glutamate + L-lysine + ATP = UDP-N-acetyl-alpha-D-muramoyl-L-alanyl-gamma-D-glutamyl-L-lysine + ADP + phosphate + H(+) [RHEA:17969]
Member: UDP-N-acetylglucosamine 1-carboxyvinyltransferase (EC 2.5.1.7). Genes: murA (UC7_01695, R3TXN5), murA (UC7_02877, R3W7S4)
  phosphoenolpyruvate + UDP-N-acetyl-alpha-D-glucosamine = UDP-N-acetyl-3-O-(1-carboxyvinyl)-alpha-D-glucosamine + phosphate [RHEA:18681]
Member: phospho-N-acetylmuramoyl-pentapeptide-transferase (EC 2.7.8.13). Genes: mraY (UC7_01095, R3U1Q9)
  UDP-N-acetyl-alpha-D-muramoyl-L-alanyl-gamma-D-glutamyl-L-lysyl-D-alanyl-D-alanine + di-trans,octa-cis-undecaprenyl phosphate = Mur2Ac(oyl-L-Ala-gamma-D-Glu-L-Lys-D-Ala-D-Ala)-di-trans,octa-cis-undecaprenyl diphosphate + UMP [RHEA:21920]
Member: undecaprenyldiphospho-muramoylpentapeptide beta-N-acetylglucosaminyltransferase (EC 2.4.1.227). Genes: murG (UC7_01097, R3WJ39)
  Mur2Ac(oyl-L-Ala-gamma-D-Glu-L-Lys-D-Ala-D-Ala)-di-trans,octa-cis-undecaprenyl diphosphate + UDP-N-acetyl-alpha-D-glucosamine = beta-D-GlcNAc-(1->4)-Mur2Ac(oyl-L-Ala-gamma-D-Glu-L-Lys-D-Ala-D-Ala)-di-trans,octa-cis-undecaprenyl diphosphate + UDP + H(+) [RHEA:23192]
Member: UDP-N-acetylmuramate--L-alanine ligase (EC 6.3.2.8). Genes: murC (UC7_01679, R3WEL0)
  UDP-N-acetyl-alpha-D-muramate + L-alanine + ATP = UDP-N-acetyl-alpha-D-muramoyl-L-alanine + ADP + phosphate + H(+) [RHEA:23372]
Member: UDP-N-acetylmuramoyl-tripeptide--D-alanyl-D-alanine ligase (EC 6.3.2.10). Genes: murF (UC7_00913, R3U2Q7)
  D-alanyl-D-alanine + UDP-N-acetyl-alpha-D-muramoyl-L-alanyl-gamma-D-glutamyl-meso-2,6-diaminopimelate + ATP = UDP-N-acetyl-alpha-D-muramoyl-L-alanyl-gamma-D-glutamyl-meso-2,6-diaminopimeloyl-D-alanyl-D-alanine + ADP + phosphate + H(+) [RHEA:28374]
  UDP-N-acetyl-alpha-D-muramoyl-L-alanyl-gamma-D-glutamyl-L-lysine + D-alanyl-D-alanine + ATP = UDP-N-acetyl-alpha-D-muramoyl-L-alanyl-gamma-D-glutamyl-L-lysyl-D-alanyl-D-alanine + ADP + phosphate + H(+) [RHEA:16085]
Member: lipid II isoglutaminyl synthase (glutamine-hydrolyzing) (EC 6.3.5.13); glutaminase (EC 3.5.1.2). Genes: gatD (UC7_02858, R3TR09)
  beta-D-GlcNAc-(1->4)-Mur2Ac(oyl-L-Ala-gamma-D-Glu-L-Lys-D-Ala-D-Ala)-di-trans,octa-cis-undecaprenyl diphosphate + L-glutamine + ATP + H2O = beta-D-GlcNAc-(1->4)-Mur2Ac(oyl-L-Ala-D-isoglutaminyl-L-Lys-D-Ala-D-Ala)-di-trans,octa-cis-undecaprenyl diphosphate + L-glutamate + ADP + phosphate + H(+) [RHEA:57928]
  L-glutamine + H2O = L-glutamate + NH4(+) [RHEA:15889]
Member: lipid II isoglutaminyl synthase (glutamine-hydrolyzing) (EC 6.3.5.13). Genes: murT (UC7_02857, R3W7Q5)
  beta-D-GlcNAc-(1->4)-Mur2Ac(oyl-L-Ala-gamma-D-Glu-L-Lys-D-Ala-D-Ala)-di-trans,octa-cis-undecaprenyl diphosphate + L-glutamine + ATP + H2O = beta-D-GlcNAc-(1->4)-Mur2Ac(oyl-L-Ala-D-isoglutaminyl-L-Lys-D-Ala-D-Ala)-di-trans,octa-cis-undecaprenyl diphosphate + L-glutamate + ADP + phosphate + H(+) [RHEA:57928]
  beta-D-GlcNAc-(1->4)-Mur2Ac(oyl-L-Ala-gamma-D-O-P-Glu-L-Lys-D-Ala-D-Ala)-di-trans,octa-cis-undecaprenyl diphosphate + NH4(+) = beta-D-GlcNAc-(1->4)-Mur2Ac(oyl-L-Ala-D-isoglutaminyl-L-Lys-D-Ala-D-Ala)-di-trans,octa-cis-undecaprenyl diphosphate + phosphate + H(+) [RHEA:57932]
  beta-D-GlcNAc-(1->4)-Mur2Ac(oyl-L-Ala-gamma-D-Glu-L-Lys-D-Ala-D-Ala)-di-trans,octa-cis-undecaprenyl diphosphate + ATP = beta-D-GlcNAc-(1->4)-Mur2Ac(oyl-L-Ala-gamma-D-O-P-Glu-L-Lys-D-Ala-D-Ala)-di-trans,octa-cis-undecaprenyl diphosphate + ADP [RHEA:59488]
Other members. Genes: UC7_03278 (R3WLY4)

Pathway: peptidoglycan biosynthesis (cell wall biogenesis) in Enterococcus caccae ATCC BAA-1240.
